Organism: Alicyclobacillus acidocaldarius subsp. acidocaldarius DSM 446. Proteins placed by automatic annotation (unreviewed entries).

Other members. Genes: Aaci_1332 (C8WW87)

Pathway: phosphatidylethanolamine biosynthesis (phospholipid metabolism) in Alicyclobacillus acidocaldarius subsp. acidocaldarius DSM 446.
